MapMan bin: RNA processing > RNA modification > adenosine deamination > TAD2-TAD3 tRNA adenosine deaminase complex > component TAD3
Species: Amborella trichopoda
Database: MapMan bin assignment (PLAZA 5.0)
Identifier: 16.5.1.2.2
Parent bin: RNA processing > RNA modification > adenosine deamination > TAD2-TAD3 tRNA adenosine deaminase complex

Genes assigned to this bin (1):
- ATR0580G344
